Organism: Alloscardovia theropitheci. Proteins placed by automatic annotation (unreviewed entries).

Sub-pathway: acetyl-CoA from acetate
Step 1 of 2: acetate kinase (EC 2.7.2.1). Genes: ackA (EJ419_01870, A0A4R0QR91)
  acetate + ATP = acetyl phosphate + ADP [RHEA:11352]

Pathway: acetyl-CoA biosynthesis (metabolic intermediate biosynthesis) in Alloscardovia theropitheci.
